One subsystem of Path2Models BMID000000141464, a genome-scale metabolic model of Arabidopsis lyrata subsp. lyrata: 7 reactions and 16 genes.
The model assigns no subsystems; reactions are grouped by the KEGG pathway of their KEGG reaction, so a group may be only a fragment of its pathway. Arrows are two-way because the pipeline did not curate directions.

- 15(S)-HPETE(1-) + 2 glutathione <=> glutathione disulfide(2-) + H2O + 15(S)-HETE(1-) in the intracellular. Glutathione: 15-HPETE oxidoreductase (EC 1.11.1.9), encoded by LOC9312774 [ARALYDRAFT_324733] or LOC9322467 [ARALYDRAFT_475007] or LOC9316413 [ARALYDRAFT_484007] or LOC9308674 [ARALYDRAFT_489982] or LOC9316717 [ARALYDRAFT_901118] or LOC9298370 [ARALYDRAFT_920949].
- 2 glutathione + 5(S)-HPTE <=> glutathione disulfide(2-) + H2O + 5-hydroxy-6E,8Z,11Z,14Z-icosatetraenoate in the intracellular. Glutathione: 5-HPETE oxidoreductase (EC 1.11.1.9), encoded by LOC9312774 [ARALYDRAFT_324733] or LOC9322467 [ARALYDRAFT_475007] or LOC9316413 [ARALYDRAFT_484007] or LOC9308674 [ARALYDRAFT_489982] or LOC9316717 [ARALYDRAFT_901118] or LOC9298370 [ARALYDRAFT_920949].
- arachidonate + 1-acylglycerophosphocholine <=> a 1,2-diacyl-sn-glycero-3-phosphocholine + H2O in the intracellular. Phosphatidylcholine 2-acylhydrolase (EC 3.1.1.4), encoded by LOC9309201 [ARALYDRAFT_487184] or LOC9319809 [ARALYDRAFT_899432] or LOC9312468 [ARALYDRAFT_907172].
- H2O + leukotriene A4(1-) <=> leukotriene B4(1-) in the intracellular. (7E,9E,11Z,14Z)-(5S,6S)-5,6-Epoxyicosa-7,9,11,14-tetraenoate hydrolase (EC 3.3.2.6), encoded by LOC9307642 [ARALYDRAFT_909305].
- H(+) + an L-amino acid + leukotriene C4 <=> 5-L-glutamyl amino acid + leukotriene D4 in the intracellular. (5-Glutamyl)-peptide:amino-acid 5-glutamyltransferase (EC 2.3.2.2), encoded by LOC9304993 [ARALYDRAFT_490743] or LOC9303493 [ARALYDRAFT_491836] or LOC9302945 [ARALYDRAFT_656116].
- prostaglandin H2(1-) <=> prostaglandin E2 in the intracellular. (5Z,13E)-(15S)-9alpha,11alpha-epidioxy-15-hydroxyprosta-5,13- dienoate E-isomerase (EC 5.3.99.3), encoded by LOC9301639 [ARALYDRAFT_917592].
- H(+) + NADPH + prostaglandin E2 <=> prostaglandin F2alpha(1-) + NADP(+) in the intracellular. (5Z,13E)-(15S)-9alpha,11alpha,15-trihydroxyprosta-5,13-dienoate:NADP+ 9-oxidoreductase (EC 1.1.1.184, 1.1.1.189), encoded by LOC9301912 [ARALYDRAFT_495168] or LOC9302530 [ARALYDRAFT_919433].

Subsystem: Arachidonic acid metabolism